Organism: Mus musculus (translated from human by orthology)
Evidence: text mining, prediction, high-throughput screens or automatic expansion of pathway diagrams; not curated as such by hand

Text-mined or predicted regulation:
1. Transcription factors without a cited paper, each regulates transcription of [this gene product]: Ctcf [ARACNe-GTEx, PAZAR, DoRothEA confidence D]; E2f1 [RegNetwork, TRED, DoRothEA confidence D]; Ets1, Fos, Foxa1, Gata3, Stat1, Tal1, Tfap2c [PAZAR, DoRothEA confidence D]; Hes1 [ReMap, DoRothEA confidence D]; Thap11 [HOCOMOCO, ReMap, DoRothEA confidence C]

Target: Mrpl42
Identifier: Q9CPV3
Protein name: Large ribosomal subunit protein mL42